Dimethylallyl diphosphate biosynthesis in Chryseotalea sanaruensis

Class: Isoprenoid biosynthesis. Proteins placed by automatic annotation (unreviewed entries).

Other members. Genes: SanaruYs_04100 (A0A401U5N6)
